L-lysine biosynthesis via DAP pathway in Schaalia turicensis ACS-279-V-Col4

Class: Amino-acid biosynthesis. Proteins placed by automatic annotation (unreviewed entries).

Sub-pathway: (S)-tetrahydrodipicolinate from L-aspartate
Step 1 of 4: aspartate kinase (EC 2.7.2.4). Genes: HMPREF9241_00186 (K0ZKF4)
  L-aspartate + ATP = 4-phospho-L-aspartate + ADP [RHEA:23776]
Step 2 of 4: aspartate-semialdehyde dehydrogenase (EC 1.2.1.11). Genes: asd (HMPREF9241_00185, K0Z7V4)
  L-aspartate 4-semialdehyde + phosphate + NADP(+) = 4-phospho-L-aspartate + NADPH + H(+) [RHEA:24284]
Step 3 of 4: 4-hydroxy-tetrahydrodipicolinate synthase (EC 4.3.3.7). Genes: dapA (HMPREF9241_01520, K0ZDK1)
  L-aspartate 4-semialdehyde + pyruvate = (2S,4S)-4-hydroxy-2,3,4,5-tetrahydrodipicolinate + H2O + H(+) [RHEA:34171]
Step 4 of 4: 4-hydroxy-tetrahydrodipicolinate reductase (EC 1.17.1.8). Genes: dapB (HMPREF9241_01522, K0YP38)
  (S)-2,3,4,5-tetrahydrodipicolinate + NAD(+) + H2O = (2S,4S)-4-hydroxy-2,3,4,5-tetrahydrodipicolinate + NADH + H(+) [RHEA:35323]
  (S)-2,3,4,5-tetrahydrodipicolinate + NADP(+) + H2O = (2S,4S)-4-hydroxy-2,3,4,5-tetrahydrodipicolinate + NADPH + H(+) [RHEA:35331]

Sub-pathway: LL-2,6-diaminopimelate from (S)-tetrahydrodipicolinate (succinylase route)
Step 1 of 3: 2,3,4,5-tetrahydropyridine-2,6-dicarboxylate N-succinyltransferase (EC 2.3.1.117). Genes: dapD (HMPREF9241_01178, K0Z0S1)
  (S)-2,3,4,5-tetrahydrodipicolinate + succinyl-CoA + H2O = (S)-2-succinylamino-6-oxoheptanedioate + CoA [RHEA:17325]

Sub-pathway: DL-2,6-diaminopimelate from LL-2,6-diaminopimelate
Step 1 of 1: diaminopimelate epimerase (EC 5.1.1.7). Genes: dapF (HMPREF9241_01506, K0YPW5)
  (2S,6S)-2,6-diaminopimelate = meso-2,6-diaminopimelate [RHEA:15393]

Sub-pathway: L-lysine from DL-2,6-diaminopimelate
Step 1 of 1: diaminopimelate decarboxylase (EC 4.1.1.20). Genes: lysA (HMPREF9241_01555, K0ZDN9)
  meso-2,6-diaminopimelate + H(+) = L-lysine + CO2 [RHEA:15101]
